Pathway: Monobactam biosynthesis - Aeromonas sanarellii
KEGG pathway asaa00261
Organism: Aeromonas sanarellii (Prokaryotes > Bacteria > other Gammaproteobacteria > Aeromonas)
Derived from the reference map by orthology, which does not show that the pathway is active here.
Class: Metabolism > Biosynthesis of other secondary metabolites

Monobactams are beta-lactam antibiotics containing a monocyclic beta-lactam nucleus, which is structurally different from penicillin and cephalosporin core structures with another fused ring. This diagram shows biosynthesis of nocardicin A, a naturally occurring monobactam, via the pentapeptide formed by condensation of L-4-hydroxyphenylglycine (L-pHPG), L-arginine and L-serine. Other naturally occurring monobactams are also shown but the biosynthetic pathway is not yet fully characterized. Sulfazecin and other 3-aminomonobactamic acid derivatives are derived from serine or threonine, and tabtoxinine-beta-lactam is a phytotoxin. Aztreonam, a synthetic monobactam originally isolated as SQ 26,180 from Chromobacterium violaceum, is the first clinically used monobactam.

Reactions:
- L-Aspartate => 4-Phospho-L-aspartate. ATP + L-Aspartate <=> ADP + 4-Phospho-L-aspartate (R00480, EC 2.7.2.4). Catalysed by aspartate kinase: lysC (KXJ75_09465), KXJ75_21420; bifunctional aspartokinase / homoserine dehydrogenase 1: thrA (KXJ75_16765).
- Sulfate => Adenylyl sulfate. ATP + Sulfate <=> Diphosphate + Adenylyl sulfate (R00529, EC 2.7.7.4). Catalysed by sulfate adenylyltransferase subunit 1: cysN (KXJ75_03800); sulfate adenylyltransferase subunit 2: cysD (KXJ75_03795).
- Pyruvate + L-Aspartate 4-semialdehyde => (2S,4S)-4-Hydroxy-2,3,4,5-tetrahydrodipicolinate. L-Aspartate 4-semialdehyde + Pyruvate <=> (2S,4S)-4-Hydroxy-2,3,4,5-tetrahydrodipicolinate + H2O (R10147, EC 4.3.3.7). Catalysed by 4-hydroxy-tetrahydrodipicolinate synthase: dapA (KXJ75_03000), dapA (KXJ75_19500).
- (2S,4S)-4-Hydroxy-2,3,4,5-tetrahydrodipicolinate => 2,3,4,5-Tetrahydrodipicolinate. 2,3,4,5-Tetrahydrodipicolinate + NAD+ + H2O <=> (2S,4S)-4-Hydroxy-2,3,4,5-tetrahydrodipicolinate + NADH + H+ (R04198, EC 1.17.1.8). Catalysed by 4-hydroxy-tetrahydrodipicolinate reductase: dapB (KXJ75_14870).
- (2S,4S)-4-Hydroxy-2,3,4,5-tetrahydrodipicolinate => 2,3,4,5-Tetrahydrodipicolinate. 2,3,4,5-Tetrahydrodipicolinate + NADP+ + H2O <=> (2S,4S)-4-Hydroxy-2,3,4,5-tetrahydrodipicolinate + NADPH + H+ (R04199, EC 1.17.1.8). Catalysed by 4-hydroxy-tetrahydrodipicolinate reductase: dapB.

Other genes on the map:
- asd (KXJ75_10250): aspartate-semialdehyde dehydrogenase [K00133; EC 1.2.1.11]
- KXJ75_14650: aspartate-semialdehyde dehydrogenase [K00133; EC 1.2.1.11]
